Organism: Metabacillus litoralis. Proteins placed by automatic annotation (unreviewed entries).

Member: molybdopterin molybdotransferase (EC 2.10.1.1). Genes: A6K24_03655 (A0A179SZD4), FS935_07275 (A0A5C6W6J6)
  adenylyl-molybdopterin + molybdate = Mo-molybdopterin + AMP + H(+) [RHEA:35047]
Member: GTP 3',8-cyclase (EC 4.1.99.22). Genes: moaA (A6K24_15710, A0A179T549), moaA (FS935_02385, A0A5C6W6V3)
  GTP + AH2 + S-adenosyl-L-methionine = (8S)-3',8-cyclo-7,8-dihydroguanosine 5'-triphosphate + 5'-deoxyadenosine + L-methionine + A + H(+) [RHEA:49576]
Member: cyclic pyranopterin monophosphate synthase (EC 4.6.1.17). Genes: moaC (A6K24_25000, A0A179SSU7), moaC (FS935_21505, A0A5C6VAP2)
  (8S)-3',8-cyclo-7,8-dihydroguanosine 5'-triphosphate = cyclic pyranopterin phosphate + diphosphate [RHEA:49580]
Other members. Genes: A6K24_03640 (A0A179SYB5), A6K24_15150 (A0A179T4B2), FS935_14235 (A0A5C6VYS8)

Pathway: molybdopterin biosynthesis (cofactor biosynthesis) in Metabacillus litoralis.
